Lipoprotein biosynthesis (diacylglyceryl transfer) in Pseudomonas kuykendallii

Class: Protein modification. Proteins placed by automatic annotation (unreviewed entries).

Member: phosphatidylglycerol--prolipoprotein diacylglyceryl transferase (EC 2.5.1.145). Genes: lgt (SAMN05216287_0442, A0A1H2RRF1)
  L-cysteinyl-[prolipoprotein] + a 1,2-diacyl-sn-glycero-3-phospho-(1'-sn-glycerol) = an S-1,2-diacyl-sn-glyceryl-L-cysteinyl-[prolipoprotein] + sn-glycerol 1-phosphate + H(+) [RHEA:56712]
